EMBL GEMs Methylophaga lonarensis MPL: Inorganic Ion Transport and Metabolism
Organism: Methylophaga lonarensis MPL
35 reactions and 21 genes.
The model file names no subsystems; reactions are grouped by the subsystem or pathway that their identifiers have in BiGG, VMH, KEGG or MetaCyc, so a group may be only a fragment of its pathway.

- Arsenate + 2 Reduced glutathione -> Arsenite + Oxidized glutathione + H2O in the cytosol. Arsenate reductase (EC 1.20.4.1), encoded by WP_009726398.1.
- Calcium [cytosol] + Sodium [periplasm] <-> Sodium [cytosol] + Calcium [periplasm]. Calcium / sodium antiporter (1:1), encoded by WP_009726037.1.
- H+ [cytosol] + 2 Chloride [periplasm] -> 2 Chloride [cytosol] + H+ [periplasm]. Chloride transport out via proton antiport (2:1) (periplasm), no gene assigned.
- 4 Cu+ + 4 H+ + O2 -> 4 Cu2+ + 2 H2O in the periplasm. Cuprous Oxidase (Cu+1) (EC 1.16.3), encoded by WP_009726187.1.
- Cu2+ [periplasm] -> Cu2+ [cytosol]. Copper transport in via permease (no H+), encoded by WP_009726475.1.
- Reduced FMN + Methanesulfonate + O2 -> Formaldehyde + FMN + H+ + H2O + Sulfite in the cytosol. FMNH2-dependent monooxygenase (methanesulfonate) (EC 1.14.14.5), no gene assigned.
- ATP [cytosol] + H2O [cytosol] + Fe-enterobactin [periplasm] -> ADP [cytosol] + Fe-enterobactin [cytosol] + H+ [cytosol] + Phosphate [cytosol]. Fe-enterobactin transport via ABC system (periplasm) (EC 3.6.3.34), no gene assigned.
- 2 Fe-enterobactin + Reduced riboflavin -> 2 Enterochelin + 2 Fe2+ + 2 H+ + Riboflavin in the cytosol. Fe-enterobactin reduction (Fe(III)-unloading), no gene assigned.
- Fe2+ [cytosol] + H+ [periplasm] -> H+ [cytosol] + Fe2+ [periplasm]. Iron (Fe+2) transport out via proton antiport (periplasm), encoded by WP_040577037.1.
- ATP [cytosol] + H2O [cytosol] + Fe2+ [periplasm] -> ADP [cytosol] + Fe2+ [cytosol] + H+ [cytosol] + Phosphate [cytosol]. Iron (II) transport via ABC system (periplasm), encoded by WP_009725856.1.
- Fe2+ [periplasm] -> Fe2+ [cytosol]. Iron (+2) transport in via permease (no H+), encoded by WP_009726475.1.
- 4 Fe2+ + 4 H+ + O2 -> 4 Fe3+ + 2 H2O in the periplasm. Ferroxidase (EC 1.16.3.1), encoded by WP_009726187.1.
- Enterochelin [periplasm] + H+ [periplasm] -> H+ [cytosol] + Enterochelin [extracellular space]. Enterochelin transport (secretion periplasm), encoded by WP_009725348.1 or WP_009725751.1.
- ATP [cytosol] + H2O [cytosol] + Magnesium [periplasm] -> ADP [cytosol] + H+ [cytosol] + Magnesium [cytosol] + Phosphate [cytosol]. Magnesium (Mg+2) ABC transporter (ubtake, periplasm) (EC 3.6.3.2), encoded by WP_009725684.1.
- ATP [cytosol] + H2O [cytosol] + Molybdate [periplasm] -> ADP [cytosol] + H+ [cytosol] + Molybdate [cytosol] + Phosphate [cytosol]. Molybdate transport via ABC system (periplasm) (EC 3.6.3.29), encoded by WP_009727221.1 and WP_009727222.1 and WP_009727223.1 and WP_009727224.1.
- Sodium [cytosol] + H+ [periplasm] -> H+ [cytosol] + Sodium [periplasm]. Sodium transport out via proton antiport (cytoplasm to periplasm), encoded by WP_009726172.1.
- Ammonium [periplasm] <-> Ammonium [cytosol]. Ammonia reversible transport (periplasm), spontaneous (no gene).
- Nickel [cytosol] + H+ [periplasm] -> H+ [cytosol] + Nickel [periplasm]. Nickle (Ni+2) transport out via proton antiport (periplasm), encoded by WP_040577037.1.
- O2 [periplasm] <-> O2 [cytosol]. O2 transport via diffusion (periplasm), spontaneous (no gene).
- ATP [cytosol] + H2O [cytosol] + Phosphate [periplasm] -> ADP [cytosol] + H+ [cytosol] + 2 Phosphate [cytosol]. Phosphate transport via ABC system (uptake, periplasm) (EC 3.6.3.27), encoded by WP_009726347.1 and WP_009726348.1 and WP_009726349.1 and WP_009726350.1.
- ATP [cytosol] + H2O [cytosol] + Salmochelin-S4-Fe-III [periplasm] -> ADP [cytosol] + H+ [cytosol] + Phosphate [cytosol] + Salmochelin-S4-Fe-III [cytosol]. Salmochelin S4 Fe III transport via ABC system periplasm, no gene assigned.
- Reduced riboflavin + 2 Salmochelin-S4-Fe-III -> 2 Fe2+ + 2 H+ + Riboflavin + 2 Salmochelin-S4 in the cytosol. Salmochelin S4 Fe III reduction Fe III unloading, no gene assigned.
- H+ [periplasm] + Salmochelin-S4 [periplasm] -> H+ [cytosol] + Salmochelin-S4 [extracellular space]. Salmochelin S4 transport secretion periplasm, no gene assigned.
- ATP [cytosol] + H2O [cytosol] + Sulfate [periplasm] -> ADP [cytosol] + H+ [cytosol] + Phosphate [cytosol] + Sulfate [cytosol]. Sulfate transport via ABC system (periplasm) (EC 3.6.3.25), encoded by WP_009727221.1 and WP_009727222.1 and WP_009727223.1 and WP_009727224.1.
- ATP [cytosol] + H2O [cytosol] + Thiosulfate [periplasm] -> ADP [cytosol] + H+ [cytosol] + Phosphate [cytosol] + Thiosulfate [cytosol]. Thiosulfate transport via ABC system (periplasm) (EC 3.6.3.25), encoded by WP_009727221.1 and WP_009727222.1 and WP_009727223.1 and WP_009727224.1.
- Cadmium [cytosol] + H+ [periplasm] -> H+ [cytosol] + Cadmium [periplasm]. Cadmium (Cd+2) transport out via proton antiport (periplasm), encoded by WP_040577037.1.
- Cadmium [periplasm] -> Cadmium [cytosol]. Cadmium (+2) transport in via permease (no H+), encoded by WP_009726475.1.
- Co2+ [cytosol] + H+ [periplasm] -> H+ [cytosol] + Co2+ [periplasm]. Cobalt (Co+2) transport out via proton antiport (periplasm), encoded by WP_040577037.1.
- Co2+ [periplasm] -> Co2+ [cytosol]. Cobalt transport in via permease (no H+), encoded by WP_009726475.1.
- H+ [periplasm] + Potassium [periplasm] -> H+ [cytosol] + Potassium [cytosol]. Potassium transport in via proton symport (periplasm), encoded by WP_009725227.1 or (WP_009725227.1 and WP_009727312.1).
- Potassium [cytosol] + H+ [periplasm] -> H+ [cytosol] + Potassium [periplasm]. Potassium transport out via proton antiport (periplasm), encoded by WP_009726652.1.
- Mn2+ [cytosol] + H+ [periplasm] -> H+ [cytosol] + Mn2+ [periplasm]. Manganese (Mn+2) transport out via proton antiport (periplasm), encoded by WP_040577037.1.
- Mn2+ [periplasm] -> Mn2+ [cytosol]. Manganese transport in via permease (no H+), encoded by WP_009726475.1.
- Zinc [cytosol] + H+ [periplasm] -> H+ [cytosol] + Zinc [periplasm]. Zinc (Zn+2) transport out via proton antiport (periplasm), encoded by WP_040577037.1.
- Zinc [periplasm] -> Zinc [cytosol]. Zinc transport in via permease (no H+), encoded by WP_009726475.1.